# IgSF CAM signaling - Lutra lutra (Eurasian river otter)
KEGG pathway llv04517
Organism: Lutra lutra (Eurasian river otter) (Eukaryotes > Animals > Mammals > Carnivora)
Genes are placed on KEGG's reference pathway by orthology. The organism may not use every step.

## Interactions and regulation (reference wiring, genes placed by orthology)
  Key: -> activation, -| inhibition, => induced expression, =| repressed expression, --- binding, -+- dissociation, ..> indirect effect, -/- lost interaction, ... state change.
  NRCAM --- NRCAM
  NRCAM -> NRP2; ANK2/ANK3; EZR; KCNQ2/KCNQ3
  ANK2/ANK3 --- SPTBN4 group (SPTBN4, SPTBN5, SPTBN1, SPTAN1, SPTBN2)
  EZR --- ACTG1 group (ACTG1, ACTB, 125092924 [ACTB_G1], 125093566 [ACTB_G1], 125102727 [ACTB_G1])
  F11R --- F11R
  F11R -> AFDN; RAPGEF6/RAPGEF2; the complex of PARD3 + PARD6G/PARD6A/PARD6B + PRKCI; TJP1/TJP2
  RAPGEF6/RAPGEF2 -> RAP1A/RAP1B/125106325 [RAP1B]
  AFDN -> RAP1A/RAP1B/125106325 [RAP1B]
  NFASC --- NRCAM
  CNTN1/CNTN2 --- NRCAM
  GLDN --- NRCAM
  NTN1 --- DCC
  DCC -> PTK2; NCK1; PAK1; PLCG1/PLCG2
  PTK2 -> FYN/SRC
  FYN/SRC -> RHOA
  PLCG1/PLCG2 -> D-myo-Inositol 1,4,5-trisphosphate
  PAK1 -> CDC42/125094750 [CDC42]/125107993 [CDC42]; RAC1/125101158 [RAC1]
  NCK1 -> CDC42/125094750 [CDC42]/125107993 [CDC42]; RAC1/125101158 [RAC1]
  NTN1 --- the complex of UNC5B + DCC
  the complex of UNC5B + DCC -> PTPN11/125097434 [PTPN11]
  SRC -> the complex of UNC5B + DCC (phosphorylation)
  PTK2 -> the complex of UNC5B + DCC (phosphorylation)
  ITGA5/ITGB3 --- F11R
  ITGAL/ITGB2 --- F11R
  JAM2/JAM3 --- JAM2
  JAM2 -> the complex of PARD3 + PARD6G/PARD6A/PARD6B + PRKCI; TJP1/TJP2
  ITGA4/ITGB1 --- JAM2
  JAM2/JAM3 --- JAM3
  JAM3 -> the complex of PARD3 + PARD6G/PARD6A/PARD6B + PRKCI; TJP1/TJP2
  CXADR --- JAM3
  ITGAM/ITGB2 --- JAM3
  L1CAM --- L1CAM
  L1CAM -> KDR; FGFR1; NRP1; ANK2/ANK3; EZR; MAP2
  MAP2 --- TUBA4A group (TUBA4A, TUBA1C, TUBAL3, TUBA8, TUBB6, TUBB4B, TUBB4A, TUBB3, TUBB, TUBB1, 125081884 [TUBA], 125081976 [TUBA], 125085593 [TUBA], 125086043 [TUBA], 125088530 [TUBA], 125094690 [TUBA], 125095116 [TUBA], 125096476 [TUBA], 125097294 [TUBA], 125106192 [TUBA], 125107228 [TUBA], 125094678 [TUBB], 125101908 [TUBB], 125102491 [TUBB])
  CNTN1/CNTN2 --- L1CAM
  GLDN --- NFASC
  NFASC -> ANK2/ANK3; EZR; SCN8A
  SLIT1/SLIT2 --- ROBO1/ROBO2
  ROBO1/ROBO2 -> SRGAP2/SRGAP1/SRGAP3; ABL1
  ROBO1/ROBO2 -| AKT3/AKT2/AKT1
  ABL1 -| CTNNB1 (phosphorylation)
  CTNNB1 --- CDH2
  SRGAP2/SRGAP1/SRGAP3 -| CDC42/125094750 [CDC42]/125107993 [CDC42]; RHOA
  AKT3/AKT2/AKT1 -| GSK3B (phosphorylation)
  GSK3B -| CTNNB1 (phosphorylation)
  ROBO3 -> ROBO1/ROBO2
  ITGAX/ITGB2 --- JAM3
  ITGA5/ITGB3 --- JAM3
  IGSF5 --- IGSF5
  IGSF5 -> MAGI1
  JAML/JAM3 --- CXADR
  CXADR -> TJP1; MPDZ; MAGI1; RAPGEF6
  MAGI1 -> RAP1A/RAP1B/125106325 [RAP1B]
  RAPGEF6 -> RAP1A/RAP1B/125106325 [RAP1B]
  CXADR --- CXADR
  NRCAM --- NFASC
  the complex of CNTNAP1 + CNTN1 --- NFASC
  SLIT2 --- ROBO2
  ROBO2 -| NCK1
  ROBO2 -> SRGAP2/SRGAP1/SRGAP3
  SRGAP2/SRGAP1/SRGAP3 -| the complex of MYH10 group (MYH10, MYH14, MYH11, MYH9) + MYL9 group (MYL9, MYL6B, MYL6, 125081395 [MYL12], 125081684 [MYL12], 125081685 [MYL12], 125093806 [MYL12])
  NCK1 -> the complex of WASL + PAK4 group (PAK4, PAK6, PAK1, PAK2, PAK3, PAK5, 125102224 [PAK2])
  the complex of WASL + PAK4 group -> ACTG1 group
  NPHS1 -> NCK1
  ESAM --- ESAM
  ESAM -> MAGI1
  CLMP --- CLMP
  CLMP -> TJP1
  JAML --- JAML
  CXADR --- JAML
  CNTN1 --- CNTN1
  CNTN1 -> FYN
  NFASC --- CNTN1
  L1CAM --- CNTN1
  NRCAM --- CNTN1
  PTPRZ1 --- CNTN1
  CNTN2 --- CNTN2
  CNTN2 -> KCNA1 group (KCNA1, KCNA2, KCNA4, KCNA6); LYN
  CNTNAP1 -> CNTN1
  SLIT2 --- the complex of ROBO1 + ROBO4
  the complex of ROBO1 + ROBO4 -> UNC5B; CDC42/125094750 [CDC42]/125107993 [CDC42]; PXN; GIT1
  UNC5B -| KDR
  GIT1 -| ARF6
  ARF6 -> RAC1/125101158 [RAC1]
  PXN -| ARF6
  CDC42/125094750 [CDC42]/125107993 [CDC42] -> BAIAP2
  BAIAP2 -> ACTG1 group (indirect effect)
  SLIT3 --- the complex of ROBO1 + ROBO4
  ITGA4/ITGB1 --- JAML
  PTPRD/PTPRF/PTPRS --- PTPRD/PTPRF/PTPRS
  PTPRD/PTPRF/PTPRS -> PPFIA1 group (PPFIA1, PPFIA4, PPFIA3, PPFIA2); the complex of CASKIN2/CASKIN1 + CASK; TRIO
  PPFIA1 group -> ERC1; RIMS1; GIT1; GRIP1/GRIP2
  TRIO -> RHOA; RAC1/125101158 [RAC1]
  LRFN5 --- PTPRD/PTPRF/PTPRS
  LRRC4B --- PTPRD/PTPRF/PTPRS
  LRRC4C --- PTPRF
  NCAM1/NCAM2 --- CNTN2
  L1CAM --- CNTN2
  NRCAM --- CNTN2
  APP --- CNTN2
  PTPRZ1 --- CNTN2
  CNTNAP2 -> CNTN2
  NPHS1 --- NPHS1; KIRREL2
  KIRREL2 -> CD2AP; TJP1; NCK1/NCK2; the complex of PARD3 + PARD6G/PARD6A/PARD6B + PRKCI; CASK
  NCK1/NCK2 -> WASL (indirect effect)
  WASL -> ARPC5L group (ARPC5L, ARPC5, ARPC4, ARPC3, ARPC1B, ARPC1A, ACTR3B, ACTR3, ACTR2, ARPC2, 125082686 [ARPC3], 125089149 [ARPC3], 125091865 [ARPC3], 125100740 [ARPC1A_B], 125100881 [ARPC1A_B], 125103129 [ACTR3], 125105596 [ACTR3], 125087769 [ARPC2]) (indirect effect)
  ARPC5L group -> ACTG1 group
  TJP1 -> MAGI1/MAGI2 (indirect effect)
  MAGI1/MAGI2 -> ACTG1 group
  CD2AP -> NPHS2 (indirect effect)
  NPHS2 -> TRPC6; ACTG1 group
  NPHS1 -> CD2AP; TJP1; NCK1/NCK2; the complex of PARD3 + PARD6G/PARD6A/PARD6B + PRKCI
  KIRREL2 --- NPHS1; KIRREL2
  NTRK3 --- PTPRS
  PTPRS -> CTNNB1 (dephosphorylation)
  CTNNB1 --- 125089117 [CDH1]/125089388 [CDH1]
  SLITRK1 group (SLITRK1, SLITRK4, SLITRK5, SLITRK6, SLITRK2) --- PTPRS
  IL1RAPL1/IL1RAPL2 --- PTPRD
  PTPRD -> MTSS2/MTSS1
  IL1RAP --- PTPRD
  NLGN2 group (NLGN2, NLGN4X, NLGN3, NLGN1) --- PTPRD
  FGA/FGB/FGG --- ICAM1
  ICAM1 -> PRKCA/PRKCB/PRKCG (indirect effect) via Calcium cation
  ICAM1 -> RHOA/RAC1/125101158 [RAC1] (indirect effect)
  ICAM1 -> RDX/EZR/125081651 [MSN]; ACTN4/ACTN1
  RHOA/RAC1/125101158 [RAC1] -> PTK2; BCAR1; PXN; MYLK3 group (MYLK3, MYLK4, MYLK, MYLK2) (indirect effect)
  RHOA/RAC1/125101158 [RAC1] -> RDX/EZR/125081651 [MSN]; ACTN4/ACTN1
  ACTN4/ACTN1 --- ACTG1 group
  RDX/EZR/125081651 [MSN] --- ACTG1 group
  PRKCA/PRKCB/PRKCG -> MAPK14 group (MAPK14, MAPK13, MAPK12, MAPK11, 125096321 [P38]); MAPK8/MAPK10/MAPK9; MAPK1/MAPK3 (indirect effect)
  ITGAM/ITGB2 --- ICAM1; ICAM2
  ICAM2 -> RDX/EZR/125081651 [MSN]; ACTN4/ACTN1
  ITGAL/ITGB2 --- ICAM1; ICAM2; ICAM3
  ICAM3 -> RDX/EZR/125081651 [MSN]; ACTN4/ACTN1
  SLITRK1/SLITRK3/SLITRK2 --- PTPRD
  NECTIN3/NECTIN1/NECTIN4 --- NECTIN1
  NECTIN1 -> AFDN
  AFDN -> LMO7; SSX2IP; ACTN4/ACTN1; SORBS1; VCL; CDC42/125094750 [CDC42]/125107993 [CDC42]
  SSX2IP -> ACTG1 group
  LMO7 -> ACTG1 group
  ACTN4/ACTN1 -> ACTG1 group
  CDC42/125094750 [CDC42]/125107993 [CDC42] -> IQGAP1 (indirect effect)
  RAP1A/RAP1B/125106325 [RAP1B] -> IQGAP1 (indirect effect)
  SORBS1 -> ACTG1 group
  VCL -> ACTG1 group
  CD96 --- NECTIN1
  NECTIN3/NECTIN2 --- NECTIN2
  NECTIN2 -> AFDN
  TIGIT --- NECTIN2
  GD1b/D-Galactosyl-N-acetyl-D-galactosaminyl-(N-acetylneuraminyl)-D-galactosyl-D-glucosylceramide/N-Acetylneuraminyl-D-galactosyl-N-acetyl-D-galactosaminyl-(N-acetylneuraminyl)-D-galactosyl-D-glucosylceramide --- MAG
  MAG -> TUBA4A group; DYNLL1 group (DYNLL1, DYNLL2, 125080082 [DYNLL], 125080377 [DYNLL])
  125085754 [CLEC4L_M] --- ICAM2; ICAM3
  SLAMF1 --- SLAMF1
  SLAMF1 -> SH2D1A; SH2D1B; PTPN6/PTPN11/125097434 [PTPN11]; INPP5D; CSK
  SH2D1A -> FYN/LCK
  FYN/LCK -> PRKCQ; INPP5D (phosphorylation)
  INPP5D -> DOK1/DOK2 (indirect effect)
  DOK1/DOK2 -> RASA1 (indirect effect)
  SH2D1B -> FYN
  FYN -> PLCG1/PLCG2 (phosphorylation)
  PLCG1/PLCG2 -> Calcium cation (indirect effect)
  PLCG1/PLCG2 -> MAPK1/MAPK3 (indirect effect)
  CD244 --- CD48
  CD48 -> SH2D1A; SH2D1B; PTPN6/PTPN11/125097434 [PTPN11]; INPP5D; CSK
  CD226 --- NECTIN2
  NECTIN3 group (NECTIN3, PVR, NECTIN1, NECTIN2, NECTIN4) --- NECTIN3
  NECTIN3 -> AFDN
  TIGIT --- NECTIN3
  NECTIN1/NECTIN4 --- NECTIN4
  NECTIN4 -> AFDN
  CADM4 group (CADM4, CADM1, CADM2, CADM3, NECTIN1) --- CADM3
  CADM3 -> CASK; MPP3/PALS2
  MPP3/PALS2 -> ACTG1 group (indirect effect)
  CASK -> ACTG1 group (indirect effect)
  CADM1 group (CADM1, CADM2, NECTIN3, CADM3) --- CADM1
  CADM1 -> CASK; MPP3/PALS2
  CD2 --- CD48
  LY9 --- LY9
  LY9 -> SH2D1A; SH2D1B; PTPN6/PTPN11/125097434 [PTPN11]; INPP5D; CSK
  CD48 --- CD244
  CD244 -> SH2D1A; SH2D1B; PTPN6/PTPN11/125097434 [PTPN11]; INPP5D; CSK
  CD84 --- CD84
  CD84 -> SH2D1A; SH2D1B; PTPN6/PTPN11/125097434 [PTPN11]; INPP5D; CSK
  SLAMF6 --- SLAMF6
  SLAMF6 -> SH2D1A; SH2D1B; PTPN6/PTPN11/125097434 [PTPN11]; INPP5D; CSK
  SLAMF7 --- SLAMF7
  SLAMF7 -> SH2D1A; SH2D1B; PTPN6/PTPN11/125097434 [PTPN11]; INPP5D; CSK
  CRTAM --- CADM1
  PVR/NECTIN2 --- CD226
  CD226 -> the complex of ITGAL/ITGB2 + FYN; GRB2
  GRB2 -> LCP2
  GRB2 -> PIK3R2 group (PIK3R2, PIK3R3, PIK3R1, PIK3CD, PIK3CA, PIK3CB) (indirect effect)
  PIK3R2 group -> AKT3/AKT2/AKT1 (indirect effect)
  AKT3/AKT2/AKT1 -| FOXO1 (phosphorylation)
  LCP2 -> VAV2/VAV1/VAV3 (indirect effect)
  VAV2/VAV1/VAV3 -> PLCG1/PLCG2 (indirect effect)
  CD80 --- CD28
  CD28 -> PIK3R2 group; GRB2
  PIK3R2 group -> PDPK1 (indirect effect)
  PDPK1 -> AKT3/AKT2/AKT1 (indirect effect)
  CD86 --- CD28
  NECTIN3/PVR/NECTIN2 --- TIGIT
  TIGIT -> GRB2
  GRB2 -> INPP5D
  INPP5D -| MAP2K1/MAP2K2; PIK3R2 group; TRAF6 (indirect effect)
  PVR/NECTIN1 --- CD96
  CD96 -> GRB2

## Genes
  MYLK3 (125088621): myosin light chain kinase 3-like isoform X1 [K00907; EC 2.7.11.18]
  MYLK4 (125103043): myosin light chain kinase family member 4 isoform X1 [K00907; EC 2.7.11.18]
  MYLK (125103257): myosin light chain kinase, smooth muscle isoform X1 [K00907; EC 2.7.11.18]
  MYLK2 (125109534): myosin light chain kinase 2, skeletal/cardiac muscle-like [K00907; EC 2.7.11.18]
  PIK3CD (125096824): phosphatidylinositol 4,5-bisphosphate 3-kinase catalytic subunit delta isoform isoform X1 [K00922; EC 2.7.1.153]
  PIK3CA (125100627): phosphatidylinositol 4,5-bisphosphate 3-kinase catalytic subunit alpha isoform [K00922; EC 2.7.1.153]
  PIK3CB (125103868): phosphatidylinositol 4,5-bisphosphate 3-kinase catalytic subunit beta isoform [K00922; EC 2.7.1.153]
  PLCG1 (125109927): 1-phosphatidylinositol 4,5-bisphosphate phosphodiesterase gamma-1 isoform X1 [K01116; EC 3.1.4.11]
  CTNNB1 (125106092): catenin beta 1 [K02105]
  PIK3R2 (125082268): phosphatidylinositol 3-kinase regulatory subunit beta [K02649]
  PIK3R3 (125097558): phosphatidylinositol 3-kinase regulatory subunit gamma [K02649]
  PIK3R1 (125099801): phosphatidylinositol 3-kinase regulatory subunit alpha isoform X1 [K02649]
  PRKCA (125087644): protein kinase C alpha type isoform X1 [K02677; EC 2.7.11.13]
  GSK3B (125097853): glycogen synthase kinase-3 beta isoform X1 [K03083; EC 2.7.11.26]
  INPP5D (125095226): phosphatidylinositol 3,4,5-trisphosphate 5-phosphatase 1 isoform X1 [K03084; EC 3.1.3.86]
  TRAF6 (125078866): TNF receptor-associated factor 6 [K03175; EC 2.3.2.27]
  FGA (125093121): fibrinogen alpha chain-like [K03903]
  FGB (125093122): fibrinogen beta chain [K03904]
  FGG (125093120): fibrinogen gamma chain isoform X1 [K03905]
  PARD3 (125106409): partitioning defective 3 homolog isoform X1 [K04237]
  RASA1 (125100932): Ras GTPase-activating protein 1 [K04352]
  RAP1A (125096746): Ras-related protein Rap-1A [K04353]
  FGFR1 (125092758): fibroblast growth factor receptor 1 isoform X1 [K04362; EC 2.7.10.1]
  GRB2 (125087106): growth factor receptor-bound protein 2 [K04364]
  MAP2K1 (125105594): dual specificity mitogen-activated protein kinase kinase 1 isoform X1 [K04368; EC 2.7.12.2]
  MAP2K2 (125086704): dual specificity mitogen-activated protein kinase kinase 2 [K04369; EC 2.7.12.2]
  MAPK1 (125081690): mitogen-activated protein kinase 1 [K04371; EC 2.7.11.24]
  MAPK3 (125090203): mitogen-activated protein kinase 3 [K04371; EC 2.7.11.24]
  RAC1 (125090900): ras-related C3 botulinum toxin substrate 1 [K04392]
  125101158: ras-related C3 botulinum toxin substrate 1-like [K04392]
  125094750: cell division control protein 42 homolog [K04393]
  CDC42 (125097697): cell division control protein 42 homolog isoform X1 [K04393]
  125107993: cell division control protein 42 homolog [K04393]
  PAK1 (125080073): serine/threonine-protein kinase PAK 1 [K04409; EC 2.7.11.1]
  125102224: serine/threonine-protein kinase PAK 2 isoform X1 [K04410; EC 2.7.11.1]
  PAK2 (125102630): LOW QUALITY PROTEIN: serine/threonine-protein kinase PAK 2-like [K04410; EC 2.7.11.1]
  MAPK8 (125084526): mitogen-activated protein kinase 8 isoform X1 [K04440; EC 2.7.11.24]
  MAPK10 (125093137): mitogen-activated protein kinase 10 isoform X1 [K04440; EC 2.7.11.24]
  MAPK9 (125099732): mitogen-activated protein kinase 9 isoform X1 [K04440; EC 2.7.11.24]
  125096321: mitogen-activated protein kinase 13-like [K04441; EC 2.7.11.24]
  MAPK14 (125101777): mitogen-activated protein kinase 14 isoform X1 [K04441; EC 2.7.11.24]
  MAPK13 (125103018): mitogen-activated protein kinase 13 [K04441; EC 2.7.11.24]
  MAPK12 (125106184): mitogen-activated protein kinase 12 isoform X1 [K04441; EC 2.7.11.24]
  MAPK11 (125106185): mitogen-activated protein kinase 11 isoform X1 [K04441; EC 2.7.11.24]
  AKT3 (125086439): RAC-gamma serine/threonine-protein kinase isoform X1 [K04456; EC 2.7.11.1]
  AKT2 (125089561): RAC-beta serine/threonine-protein kinase isoform X1 [K04456; EC 2.7.11.1]
  AKT1 (125104283): RAC-alpha serine/threonine-protein kinase [K04456; EC 2.7.11.1]
  RHOA (125080203): transforming protein RhoA [K04513]
  APP (125095266): LOW QUALITY PROTEIN: amyloid-beta precursor protein-like [K04520]
  IL1RAP (125102154): interleukin 1 receptor accessory protein [K04723]
  SCN8A (125107049): voltage-gated sodium channel type VIII alpha [K04840]
  KCNA1 (125107635): potassium voltage-gated channel Shaker-related subfamily A member 1 [K04874]
  KCNA2 (125099162): potassium voltage-gated channel Shaker-related subfamily A member 2 [K04875]
  KCNA4 (125080123): potassium voltage-gated channel Shaker-related subfamily A member 4 [K04877]
  KCNA6 (125107690): potassium voltage-gated channel subfamily A member 6 isoform X1 [K04879]
  KCNQ2 (125108417): potassium voltage-gated channel KQT-like subfamily member 2 [K04927]
  KCNQ3 (125098964): potassium voltage-gated channel KQT-like subfamily member 3 [K04928]
  TRPC6 (125079921): transient receptor potential cation channel subfamily C member 6 [K04969]
  KDR (125093732): vascular endothelial growth factor receptor 2 [K05098; EC 2.7.10.1]
  NTRK3 (125104730): NT-3 growth factor receptor isoform X1 [K05101; EC 2.7.10.1]
  IL1RAPL1 (125092022): interleukin-1 receptor accessory protein-like 1 [K05170]
  IL1RAPL2 (125092099): X-linked interleukin-1 receptor accessory protein-like 2 isoform X1 [K05170]
  CD80 (125097777): T-lymphocyte activation antigen CD80-like [K05412]
  CD86 (125103669): T-lymphocyte activation antigen CD86-like isoform X1 [K05413]
  BAIAP2 (125086850): brain-specific angiogenesis inhibitor 1-associated protein 2 isoform X1 [K05627]
  MAGI2 (125080404): atrophin-1 interacting protein 1 [K05629]
  MAGI1 (125110096): atrophin-1 interacting protein 3 (BAI1-associated protein 1) [K05631]
  125089117: cadherin-1-like [K05689]
  125089388: cadherin-1 [K05689]
  ACTG1 (125087003): actin, cytoplasmic 2 [K05692]
  ACTB (125090635): actin, cytoplasmic 1 [K05692]
  125092924: actin, cytoplasmic 2-like [K05692]
  125093566: actin, cytoplasmic 2-like [K05692]
  125102727: actin, cytoplasmic 2-like [K05692]
  PTPRF (125096967): LOW QUALITY PROTEIN: receptor-type tyrosine-protein phosphatase F-like [K05695; EC 3.1.3.48]
  PTPN6 (125106086): tyrosine-protein phosphatase non-receptor type 6 isoform X1 [K05697; EC 3.1.3.48]
  ACTN4 (125088625): alpha-actinin-4 isoform X1 [K05699]
  ACTN1 (125104302): alpha-actinin-1 isoform X1 [K05699]
  VCL (125085203): vinculin isoform X1 [K05700]
  TJP1 (125103911): tight junction protein ZO-1 isoform X1 [K05701]
  AFDN (125102582): afadin [K05702]
  FYN (125103208): tyrosine-protein kinase Fyn isoform X1 [K05703; EC 2.7.10.2]
  SRC (125108930): proto-oncogene tyrosine-protein kinase Src isoform X1 [K05704; EC 2.7.10.2]
  ITGAL (125090875): integrin alpha-L-like isoform X1 [K05718]
  ITGB1 (125106516): integrin beta-1 isoform X1 [K05719]
  PTK2 (125097541): focal adhesion kinase 1 isoform X1 [K05725; EC 2.7.10.2]
  BCAR1 (125089499): breast cancer anti-estrogen resistance 1 [K05726]
  CSK (125104266): tyrosine-protein kinase CSK [K05728; EC 2.7.10.4]
  VAV2 (125083191): guanine nucleotide exchange factor VAV [K05730]
  VAV1 (125086186): guanine nucleotide exchange factor VAV [K05730]
  VAV3 (125097010): guanine nucleotide exchange factor VAV [K05730]
  PAK3 (125091909): serine/threonine-protein kinase PAK 3 isoform X1 [K05733; EC 2.7.11.1]
  PAK4 (125089258): serine/threonine-protein kinase PAK 4 [K05734; EC 2.7.11.1]
  PAK6 (125105423): serine/threonine-protein kinase PAK 6 [K05735; EC 2.7.11.1]
  PAK5 (125109723): serine/threonine-protein kinase PAK 5 [K05736; EC 2.7.11.1]
  GIT1 (125087187): ARF GTPase-activating protein GIT1 isoform X1 [K05737]
  ARPC5L (125083440): actin-related protein 2/3 complex subunit 5-like protein [K05754]
  ARPC5 (125086051): actin-related protein 2/3 complex subunit 5 [K05754]
  ARPC4 (125109009): actin-related protein 2/3 complex subunit 4 [K05755]
  ARPC3 (125082193): actin-related protein 2/3 complex subunit 3 [K05756]
  125082686: actin-related protein 2/3 complex subunit 3-like [K05756]
  125089149: actin-related protein 2/3 complex subunit 3-like [K05756]
  125091865: actin-related protein 2/3 complex subunit 3 [K05756]
  ARPC1B (125090250): actin-related protein 2/3 complex subunit 1B [K05757]
  ARPC1A (125090251): actin-related protein 2/3 complex subunit 1A [K05757]
  125100740: actin-related protein 2/3 complex subunit 1A [K05757]
  125100881: actin-related protein 2/3 complex subunit 1A-like [K05757]
  125087769: actin-related protein 2/3 complex subunit 2-like [K05758]
  ARPC2 (125095082): actin-related protein 2/3 complex subunit 2 [K05758]
  PXN (125081963): paxillin [K05760]
  RDX (125078203): radixin isoform X1 [K05762]
  125081651: LOW QUALITY PROTEIN: moesin-like [K05763]
  LYN (125096997): tyrosine-protein kinase Lyn isoform X1 [K05854; EC 2.7.10.2]
  LCK (125098819): tyrosine-protein kinase Lck [K05856; EC 2.7.10.2]
  PLCG2 (125089755): 1-phosphatidylinositol 4,5-bisphosphate phosphodiesterase gamma-2 isoform X1 [K05859; EC 3.1.4.11]
  PRKCI (125100235): protein kinase C iota type isoform X1 [K06069; EC 2.7.11.13]
  NECTIN1 (125079173): nectin-1 [K06081]
  LMO7 (125094706): F-box protein 20 [K06084]
  SSX2IP (125098376): afadin- and alpha-actinin-binding protein isoform X1 [K06085]
  SORBS1 (125085006): sorbin and SH3 domain-containing protein 1-like isoform X1 [K06086]
  F11R (125086457): junctional adhesion molecule A isoform X1 [K06089]
  PARD6G (125082277): partitioning defective 6 homolog gamma-like [K06093]
  PARD6A (125089805): partitioning defective 6 homolog alpha isoform X1 [K06093]
  PARD6B (125109708): partitioning defective 6 homolog beta [K06093]
  MPDZ (125083250): multiple PDZ domain protein [K06095]
  TJP2 (125082899): tight junction protein 2 [K06098]
  CASK (125091559): peripheral plasma membrane protein CASK isoform X1 [K06103; EC 2.7.11.1]
  SPTAN1 (125084102): spectrin alpha chain, non-erythrocytic 1 isoform X1 [K06114]
  SPTBN4 (125088932): spectrin beta chain, non-erythrocytic 4 isoform X1 [K06115]
  SPTBN5 (125104285): spectrin beta chain, non-erythrocytic 5-like [K06115]
  SPTBN1 (125109026): spectrin beta chain, non-erythrocytic 1 isoform X1 [K06115]
  PDPK1 (125090410): 3-phosphoinositide-dependent protein kinase 1 [K06276; EC 2.7.11.1]
  CD2 (125098849): T-cell surface antigen CD2-like isoform X1 [K06449]
  ITGAM (125091026): integrin alpha-M-like isoform X1 [K06461]
  ITGAX (125090666): integrin alpha-X-like isoform X1 [K06462]
  ITGB2 (125093301): integrin beta-2-like isoform X1 [K06464]
  CD28 (125096335): T-cell-specific surface glycoprotein CD28 isoform X1 [K06470]
  CD48 (125085535): CD48 antigen-like isoform X1 [K06479]
  ITGA4 (125095810): integrin alpha-4 [K06483]
  ITGA5 (125106595): integrin alpha-5 [K06484]
  ICAM3 (125084931): intercellular adhesion molecule 3-like [K06486]
  ICAM1 (125084958): intercellular adhesion molecule 1-like isoform X1 [K06490]
  NCAM1 (125078626): neural cell adhesion molecule 1 isoform X1 [K06491]
  NCAM2 (125095343): neural cell adhesion molecule 2 isoform X1 [K06491]
  ITGB3 (125087241): integrin beta-3 [K06493]
  CD84 (125085985): SLAM family member 5-like isoform X1 [K06511]
  CD96 (125096963): T-cell surface protein tactile-like isoform X1 [K06517]
  ICAM2 (125087534): intercellular adhesion molecule 2-like isoform X1 [K06523]
  NECTIN2 (125088673): nectin-2-like isoform X1 [K06531]
  SLAMF1 (125086128): signaling lymphocytic activation molecule-like isoform X1 [K06536]
  PVR (125089176): poliovirus receptor homolog [K06539]
  L1CAM (125091295): neural cell adhesion molecule L1 isoform X1 [K06550]
  125085754: CD209 antigen-like protein E isoform X1 [K06563]
  CD226 (125082083): CD226 antigen-like isoform X1 [K06567]
  LY9 (125085529): T-lymphocyte surface antigen Ly-9-like isoform X1 [K06570]
  CD244 (125086265): natural killer cell receptor 2B4-like isoform X1 [K06582]
  NECTIN3 (125096924): nectin-3 isoform X1 [K06592]
  NECTIN4 (125086305): poliovirus receptor-related 4 [K06593]
  ABL1 (125083176): tyrosine-protein kinase ABL1 isoform X1 [K06619; EC 2.7.10.2]
  NRP1 (125106011): neuropilin-1 isoform X1 [K06724]
  SLAMF7 (125085534): SLAM family member 7-like isoform X1 [K06733]
  JAM2 (125095328): junctional adhesion molecule B [K06735]
  CDH2 (125082138): cadherin-2 [K06736]
  ROBO1 (125095637): roundabout, axon guidance receptor 1 [K06753]
  ROBO2 (125095609): LOW QUALITY PROTEIN: roundabout homolog 2-like [K06754]
  ROBO3 (125080029): roundabout, axon guidance receptor 3 [K06755]
  NRCAM (125080874): neuronal cell adhesion molecule [K06756]
  NFASC (125085991): neurofascin [K06757]
  CNTN1 (125107471): contactin 1 [K06759]
  CNTN2 (125086362): contactin 2 [K06760]
  DCC (125082239): deleted in colorectal carcinoma [K06765]
  MAG (125088393): myelin associated glycoprotein [K06771]
  PTPRD (125083370): receptor-type tyrosine-protein phosphatase delta-like isoform X1 [K06777; EC 3.1.3.48]
  PTPRS (125087893): receptor-type tyrosine-protein phosphatase S isoform X1 [K06778; EC 3.1.3.48]
  CADM3 (125085753): cell adhesion molecule 3 [K06780]
  CADM1 (125078325): cell adhesion molecule 1 [K06781]
  CADM2 (125095707): cell adhesion molecule 2 [K06782]
  CADM4 (125088792): cell adhesion molecule 4 [K06783]
  ROBO4 (125079394): roundabout, axon guidance receptor 4 [K06784]
  JAM3 (125079395): junctional adhesion molecule 3 [K06785]
  IGSF5 (125094045): junctional adhesion molecule 4 [K06786]
  ESAM (125079107): endothelial cell adhesion molecule [K06787]
  CXADR (125095402): coxsackievirus and adenovirus receptor [K06788]
  CLMP (125078423): adipocyte-specific adhesion molecule [K06789]
  NRP2 (125095031): neuropilin-2 isoform X1 [K06819]
  SLIT1 (125084542): slit homolog 1 protein [K06838]
  SLIT2 (125093582): slit homolog 2 protein isoform X1 [K06839]
  NTN1 (125088081): netrin-1 isoform X1 [K06843]
  SLIT3 (125100801): slit homolog 3 protein [K06850]
  FOXO1 (125096352): forkhead box protein O1 isoform X1 [K07201]
  PTPN11 (125081916): tyrosine-protein phosphatase non-receptor type 11 isoform X1 [K07293; EC 3.1.3.48]
  125097434: LOW QUALITY PROTEIN: tyrosine-protein phosphatase non-receptor type 11-like [K07293; EC 3.1.3.48]
  LCP2 (125100055): lymphocyte cytosolic protein 2 [K07361]
  NCK1 (125104019): NCK adaptor protein 1 [K07365]
  125081884: tubulin alpha-3 chain [K07374]
  125081976: tubulin alpha-3 chain-like isoform X1 [K07374]
  125085593: LOW QUALITY PROTEIN: tubulin alpha chain-like [K07374]
  125086043: tubulin alpha-8 chain-like [K07374]
  125088530: tubulin alpha chain-like [K07374]
  125094690: tubulin alpha-1C chain-like [K07374]
  125095116: tubulin alpha-4A chain-like [K07374]
  TUBA4A (125095140): tubulin alpha-4A chain [K07374]
  125096476: tubulin alpha-1C chain-like [K07374]
  125097294: tubulin alpha-8 chain-like [K07374]
  125106192: tubulin alpha-1A chain [K07374]
  TUBA1C (125106193): tubulin alpha-1C chain [K07374]
  TUBAL3 (125106546): LOW QUALITY PROTEIN: tubulin alpha chain-like 3 [K07374]
  TUBA8 (125106792): tubulin alpha-8 chain isoform X1 [K07374]
  125107228: tubulin alpha-1B chain [K07374]
  TUBB6 (125082337): tubulin beta-5 chain isoform X1 [K07375]
  TUBB4B (125082867): tubulin beta-4B chain [K07375]
  TUBB4A (125086294): tubulin beta-4A chain [K07375]
  TUBB3 (125089483): uncharacterized protein LOC125089483 [K07375]
  125094678: tubulin beta chain-like [K07375]
  TUBB (125101802): tubulin beta chain [K07375]
  125101908: tubulin beta-2A chain [K07375]
  125102491: tubulin beta-2B chain [K07375]
  TUBB1 (125108883): tubulin beta-1 chain-like isoform X1 [K07375]
  NLGN2 (125086797): neuroligin-2 [K07378]
  NLGN4X (125092193): neuroligin-4, X-linked isoform X1 [K07378]
  NLGN3 (125092262): neuroligin-3 isoform X1 [K07378]
  NLGN1 (125100484): neuroligin-1 isoform X1 [K07378]
  CNTNAP1 (125087364): contactin associated protein 1 [K07379]
  CNTNAP2 (125080829): contactin associated protein-like 2 [K07380]
  UNC5B (125084792): netrin receptor UNC5B isoform X1 [K07521]
  LRRC4C (125080013): netrin-G1 ligand [K07523]
  SRGAP2 (125085958): SLIT-ROBO Rho GTPase-activating protein 2 isoform X1 [K07526]
  SRGAP1 (125106640): SLIT-ROBO Rho GTPase-activating protein 1 isoform X1 [K07526]
  SRGAP3 (125109226): SLIT-ROBO Rho GTPase-activating protein 3 isoform X1 [K07526]
  125106325: ras-related protein Rap-1b-like protein [K07836]
  RAP1B (125107556): ras-related protein Rap-1b [K07836]
  ARF6 (125105214): ADP-ribosylation factor 6 [K07941]
  SH2D1B (125086276): SH2 domain-containing protein 1B [K07989]
  SH2D1A (125092166): SH2 domain-containing protein 1A [K07990]
  EZR (125102274): ezrin isoform X1 [K08007]
  RAPGEF2 (125093089): Rap guanine nucleotide exchange factor 2 [K08018]
  RAPGEF6 (125100085): Rap guanine nucleotide exchange factor 6 [K08020]
  PTPRZ1 (125081074): receptor-type tyrosine-protein phosphatase zeta isoform X1 [K08114; EC 3.1.3.48]
  TRIO (125100362): triple functional domain protein [K08810; EC 2.7.11.1]
  ANK2 (125093300): ankyrin-2-like isoform X1 [K09255]
  ANK3 (125085285): ankyrin-3-like isoform X1 [K09259]
  MYH10 (125087466): myosin-10 isoform X1 [K10352]
  MYH14 (125089999): myosin-14 isoform X1 [K10352]
  MYH11 (125091184): myosin-11 isoform X1 [K10352]
  MYH9 (125106648): LOW QUALITY PROTEIN: myosin-9-like [K10352]
  125080082: dynein light chain 1, cytoplasmic-like [K10418]
  125080377: dynein light chain 1, cytoplasmic [K10418]
  DYNLL1 (125081663): dynein light chain 1, cytoplasmic [K10418]
  DYNLL2 (125087407): dynein light chain 2, cytoplasmic [K10418]
  MAP2 (125095052): microtubule-associated protein 2 isoform X1 [K10430]
  MYL6B (125106129): myosin light chain 6B [K12751]
  MYL6 (125106130): myosin light polypeptide 6 isoform X1 [K12751]
  MYL9 (125108508): myosin regulatory light polypeptide 9 [K12755]
  125081395: myosin regulatory light polypeptide 9-like [K12757]
  125081684: myosin regulatory light polypeptide 9 isoform X1 [K12757]
  125081685: myosin regulatory light chain 12B [K12757]
  125093806: myosin regulatory light polypeptide 9 [K12757]
  CD2AP (125102121): CD2-associated protein isoform X1 [K13738]
  DOK1 (125108304): docking protein 1 [K14752]
  RIMS1 (125102219): regulating synaptic membrane exocytosis protein 1 isoform X1 [K15291]
  ERC1 (125106310): ELKS/Rab6-interacting/CAST family member 1 isoform X1 [K16072]
  TIGIT (125097605): T-cell immunoreceptor with Ig and ITIM domains [K16350]
  LRFN5 (125105602): leucine-rich repeat and fibronectin type-III domain-containing protein 5 [K16358]
  LRRC4B (125089884): netrin-G3 ligand [K16360]
  CRTAM (125080120): cytotoxic and regulatory T-cell molecule-like isoform X1 [K16361]
  GLDN (125105477): gliomedin [K16364]
  IQGAP1 (125103843): ras GTPase-activating-like protein IQGAP1 [K16848]
  SLAMF6 (125085912): SLAM family member 6-like isoform X1 [K16852]
  ACTR2 (125108728): actin-related protein 2 isoform X1 [K17260]
  MBP (125081650): myelin basic protein isoform X1 [K17269]
  PRKCQ (125106530): protein kinase C theta type isoform X1 [K18052; EC 2.7.11.13]
  NPHS2 (125086346): podocin isoform X1 [K18268]
  ACTR3B (125080717): actin-related protein 3B isoform X1 [K18584]
  ACTR3 (125095958): actin-related protein 3 [K18584]
  125103129: LOW QUALITY PROTEIN: actin-related protein 3-like [K18584]
  125105596: LOW QUALITY PROTEIN: actin-related protein 3B-like [K18584]
  PMP22 (125087447): peripheral myelin protein 22 [K19289]
  PRKCB (125090366): protein kinase C beta type [K19662; EC 2.7.11.13]
  PRKCG (125089171): protein kinase C gamma type [K19663; EC 2.7.11.13]
  NCK2 (125108616): NCK adaptor protein 2 [K19862]
  MTSS2 (125089061): protein MTSS 2 isoform X1 [K20128]
  MTSS1 (125096948): protein MTSS 1 isoform X1 [K20128]
  DOK2 (125092839): docking protein 2 [K20234]
  GRIP1 (125107344): glutamate receptor-interacting protein 1-like isoform X1 [K20251]
  GRIP2 (125108227): glutamate receptor-interacting protein 2 isoform X1 [K20251]
  CASKIN2 (125088065): caskin-2 [K21952]
  CASKIN1 (125090271): caskin-1 isoform X1 [K21952]
  WASL (125080930): neural Wiskott-Aldrich syndrome protein [K23612]
  SPTBN2 (125078449): spectrin beta chain, non-erythrocytic 2 isoform X1 [K23932]
  MPP3 (125087269): MAGUK p55 subfamily member 3 [K24049]
  NPHS1 (125088369): nephrin [K24496]
  125097687: myelin P2 protein [K24977]
  SLITRK1 (125094740): SLIT and NTRK-like protein 1 [K25832]
  SLITRK2 (125092218): SLIT and NTRK-like protein 2 [K25833]
  SLITRK3 (125099925): SLIT and NTRK-like protein 3 [K25834]
  SLITRK4 (125092127): SLIT and NTRK-like protein 4 [K25835]
  SLITRK5 (125094746): SLIT and NTRK-like protein 5 [K25836]
  SLITRK6 (125094744): SLIT and NTRK-like protein 6 [K25837]
  KIRREL2 (125088375): kin of IRRE-like protein 2 isoform X1 [K25874]
  PPFIA1 (125078339): liprin-alpha-1 isoform X1 [K26226]
  PPFIA4 (125085874): liprin-alpha-4 isoform X1 [K26226]
  PPFIA3 (125088681): liprin-alpha-3 isoform X1 [K26226]
  PPFIA2 (125106380): liprin-alpha-2 isoform X1 [K26226]
  JAML (125078154): junctional adhesion molecule-like [K28137]
  PALS2 (125080640): MAGUK p55 subfamily member 6 [K28619]
